MapMan bin: Cell cycle > interphase > DNA replication > elongation > DNA polymerase epsilon complex > POL2/POLE1 catalytic component
Species: Cyanidioschyzon merolae
Database: MapMan bin assignment (Mercator4 X4, Ensembl Plants 39)
Identifier: 13.2.2.3.3.1
Parent bin: Cell cycle > interphase > DNA replication > elongation > DNA polymerase epsilon complex

Genes assigned to this bin (1):
- CYME_CMQ098C (DNA polymerase epsilon, catalytic subunit)
